Organism: Avicennia marina
Source: MapMan bin assignment (PLAZA 5.0)

Endonuclease (1):
MSTRG.24599

Formation factor (1):
MSTRG.20462

Crosslink repair helicase (1):
MSTRG.22948

MapMan bin: Cell cycle organisation > mitosis and meiosis > meiotic recombination > meiotic crossover > class II interference-insensitive crossover pathway > MUS81-independent pathway
Identifier: 13.3.5.5.2.2
Parent bin: Cell cycle organisation > mitosis and meiosis > meiotic recombination > meiotic crossover > class II interference-insensitive crossover pathway
Child terms with annotated genes: Cell cycle organisation > mitosis and meiosis > meiotic recombination > meiotic crossover > class II interference-insensitive crossover pathway > MUS81-independent pathway > endonuclease (FAN1) (1); Cell cycle organisation > mitosis and meiosis > meiotic recombination > meiotic crossover > class II interference-insensitive crossover pathway > MUS81-independent pathway > meiotic crossover formation factor (FANCD2) (1); Cell cycle organisation > mitosis and meiosis > meiotic recombination > meiotic crossover > class II interference-insensitive crossover pathway > MUS81-independent pathway > crosslink repair helicase (HRQ1) (1)
